# Purine metabolism - Arsenophonus endosymbiont of Aphis craccivora
KEGG pathway aed00230
Organism: Arsenophonus endosymbiont of Aphis craccivora (Prokaryotes > Bacteria > Enterobacteria > Arsenophonus)
Projected from a reference pathway through KEGG orthologs, so not all of it need apply to this organism.
Class: Metabolism > Nucleotide metabolism

Guanine ribonucleotide biosynthesis, IMP => GDP,GTP (module M00050, complete in this genome)
(1) IMP => Xanthosine 5'-phosphate. IMP + NAD+ + H2O <=> Xanthosine 5'-phosphate + NADH + H+ (R01130, EC 1.1.1.205). Catalysed by IMP dehydrogenase: guaB (E3U36_10040).
(2) Xanthosine 5'-phosphate => GMP. ATP + Xanthosine 5'-phosphate + Ammonia <=> AMP + Diphosphate + GMP (R01230, EC 6.3.5.2). Catalysed by GMP synthase (glutamine-hydrolysing): guaA (E3U36_10035). Alternatively: ATP + Xanthosine 5'-phosphate + L-Glutamine + H2O <=> AMP + Diphosphate + GMP + L-Glutamate (R01231, EC 6.3.5.2). Catalysed by GMP synthase (glutamine-hydrolysing): guaA.
(3) GMP <=> GDP. ATP + GMP <=> ADP + GDP (R00332, EC 2.7.4.8). Catalysed by guanylate kinase: E3U36_08785.
(4) GDP <=> GTP. ATP + GDP <=> ADP + GTP (R00330, EC 2.7.4.6). Catalysed by nucleoside-diphosphate kinase: E3U36_03005.

Adenine ribonucleotide biosynthesis, IMP => ADP,ATP (module M00049, complete in this genome)
(1) IMP => N6-(1,2-Dicarboxyethyl)-AMP. GTP + IMP + L-Aspartate <=> GDP + Orthophosphate + N6-(1,2-Dicarboxyethyl)-AMP (R01135, EC 6.3.4.4). Catalysed by adenylosuccinate synthase: E3U36_06955.
(2) N6-(1,2-Dicarboxyethyl)-AMP => AMP. N6-(1,2-Dicarboxyethyl)-AMP <=> Fumarate + AMP (R01083, EC 4.3.2.2). Catalysed by adenylosuccinate lyase: purB (E3U36_09060).
(3) AMP <=> ADP. ATP + AMP <=> 2 ADP (R00127, EC 2.7.4.3). Catalysed by adenylate kinase: E3U36_11065.
(4) ADP <=> ATP. ATP + NDP <=> ADP + Nucleoside triphosphate (R00331, EC 2.7.4.6). Catalysed by nucleoside-diphosphate kinase: E3U36_03005.

Deoxyribonucleotide biosynthesis, ADP/GDP/CDP/UDP => dATP/dGTP/dCTP/dUTP (module M00053, complete in this genome)
(1) ADP => dADP. dADP + Thioredoxin disulfide + H2O <=> Thioredoxin + ADP (R02017, EC 1.17.4.1). Catalysed by ribonucleoside-diphosphate reductase alpha chain: nrdA (E3U36_06220); ribonucleoside-diphosphate reductase beta chain: nrdB (E3U36_06215).
(2) dADP <=> dATP. ATP + dADP <=> ADP + dATP (R01137, EC 2.7.4.6). Catalysed by nucleoside-diphosphate kinase: E3U36_03005.
(3) New starting compound: GDP => dGDP. dGDP + Thioredoxin disulfide + H2O <=> GDP + Thioredoxin (R02019, EC 1.17.4.1). Catalysed by ribonucleoside-diphosphate reductase alpha chain: nrdA; ribonucleoside-diphosphate reductase beta chain: nrdB.
(4) dGDP <=> dGTP. ATP + dGDP <=> ADP + dGTP (R01857, EC 2.7.4.6). Catalysed by nucleoside-diphosphate kinase: E3U36_03005.
(5) New starting compound: CDP => dCDP. dCDP + Thioredoxin disulfide + H2O <=> Thioredoxin + CDP (R02024, EC 1.17.4.1). Catalysed by ribonucleoside-diphosphate reductase alpha chain: nrdA; ribonucleoside-diphosphate reductase beta chain: nrdB.
(6) dCDP => dCTP. ATP + dCDP <=> ADP + dCTP (R02326, EC 2.7.4.6). Catalysed by nucleoside-diphosphate kinase: E3U36_03005.
(7) New starting compound: UDP => dUDP. dUDP + Thioredoxin disulfide + H2O <=> Thioredoxin + UDP (R02018, EC 1.17.4.1). Catalysed by ribonucleoside-diphosphate reductase alpha chain: nrdA; ribonucleoside-diphosphate reductase beta chain: nrdB.
(8) dUDP => dUTP. ATP + dUDP <=> ADP + dUTP (R02331, EC 2.7.4.6). Catalysed by nucleoside-diphosphate kinase: E3U36_03005.

Adenine ribonucleotide degradation, AMP => Urate (module M00958, partly present)
(1) AMP => IMP. Reaction R00181. No gene is listed for this step.
(2) IMP => Inosine. IMP + H2O <=> Inosine + Orthophosphate (R01126, EC 3.1.3.5). Catalysed by 5'/3'-nucleotidase: surE (E3U36_07525).
(3) From the substrate of step 1: AMP => Adenosine. AMP + H2O <=> Adenosine + Orthophosphate (R00183, EC 3.1.3.5). Catalysed by 5'/3'-nucleotidase: surE.
(4) Adenosine => Inosine. Adenosine + H2O <=> Inosine + Ammonia (R01560, EC 3.5.4.4). Catalysed by purine-nucleoside/S-methyl-5'-thioadenosine phosphorylase / adenosine deaminase: pgeF (E3U36_01915).
(5) Inosine <=> Hypoxanthine. Inosine + Orthophosphate <=> Hypoxanthine + alpha-D-Ribose 1-phosphate (R01863, EC 2.4.2.1). Catalysed by purine-nucleoside phosphorylase: deoD (E3U36_06475); purine-nucleoside/S-methyl-5'-thioadenosine phosphorylase / adenosine deaminase: pgeF.
(6) Hypoxanthine => Xanthine. Reaction R01768 or R01769. No gene is listed for this step.
(7) Xanthine => Urate. Reaction R02103 or R02107. No gene is listed for this step.

Guanine ribonucleotide degradation, GMP => Urate (module M00959, partly present)
(1) GMP => Guanosine. GMP + H2O <=> Guanosine + Orthophosphate (R01227, EC 3.1.3.5). Catalysed by 5'/3'-nucleotidase: surE.
(2) Guanosine <=> Guanine. Guanosine + Orthophosphate <=> Guanine + alpha-D-Ribose 1-phosphate (R02147, EC 2.4.2.1). Catalysed by purine-nucleoside phosphorylase: deoD; purine-nucleoside/S-methyl-5'-thioadenosine phosphorylase / adenosine deaminase: pgeF.
(3) Guanine => Xanthine. Reaction R01676. No gene is listed for this step.
(4) Xanthine => Urate. Reaction R02103 or R02107. No gene is listed for this step.

Further reactions
- 5'-Phosphoribosylglycinamide => 5'-Phosphoribosyl-N-formylglycinamide. 10-Formyltetrahydrofolate + 5'-Phosphoribosylglycinamide <=> Tetrahydrofolate + 5'-Phosphoribosyl-N-formylglycinamide (R04325, EC 2.1.2.2). Catalysed by phosphoribosylglycinamide formyltransferase 1: purN (E3U36_10620).
- 1-(5'-Phosphoribosyl)-5-amino-4-(N-succinocarboxamide)-imidazole <=> 1-(5'-Phosphoribosyl)-5-amino-4-imidazolecarboxamide. 1-(5'-Phosphoribosyl)-5-amino-4-(N-succinocarboxamide)-imidazole <=> Fumarate + 1-(5'-Phosphoribosyl)-5-amino-4-imidazolecarboxamide (R04559, EC 4.3.2.2). Catalysed by adenylosuccinate lyase: purB.
- 1-(5'-Phosphoribosyl)-5-amino-4-imidazolecarboxamide => 1-(5'-Phosphoribosyl)-5-formamido-4-imidazolecarboxamide. 10-Formyltetrahydrofolate + 1-(5'-Phosphoribosyl)-5-amino-4-imidazolecarboxamide <=> Tetrahydrofolate + 1-(5'-Phosphoribosyl)-5-formamido-4-imidazolecarboxamide (R04560, EC 2.1.2.3). Catalysed by phosphoribosylaminoimidazolecarboxamide formyltransferase / IMP cyclohydrolase: purH (E3U36_07615).
- 1-(5'-Phosphoribosyl)-5-formamido-4-imidazolecarboxamide <=> IMP. IMP + H2O <=> 1-(5'-Phosphoribosyl)-5-formamido-4-imidazolecarboxamide (R01127, EC 3.5.4.10). Catalysed by phosphoribosylaminoimidazolecarboxamide formyltransferase / IMP cyclohydrolase: purH.
- D-Ribose 5-phosphate => 5-Phospho-alpha-D-ribose 1-diphosphate. ATP + D-Ribose 5-phosphate <=> AMP + 5-Phospho-alpha-D-ribose 1-diphosphate (R01049, EC 2.7.6.1). Catalysed by ribose-phosphate pyrophosphokinase: E3U36_03170.
- 1-(5'-Phosphoribosyl)-5-amino-4-imidazolecarboxamide <=> 5-Amino-4-imidazolecarboxyamide. 1-(5'-Phosphoribosyl)-5-amino-4-imidazolecarboxamide + Diphosphate <=> 5-Amino-4-imidazolecarboxyamide + 5-Phospho-alpha-D-ribose 1-diphosphate (R04378, EC 2.4.2.7). Catalysed by adenine phosphoribosyltransferase: E3U36_11090.
- Hypoxanthine => IMP. IMP + Diphosphate <=> Hypoxanthine + 5-Phospho-alpha-D-ribose 1-diphosphate (R01132, EC 2.4.2.8). Catalysed by hypoxanthine phosphoribosyltransferase: hpt (E3U36_07420).
- Adenine <=> Deoxyadenosine. Deoxyadenosine + Orthophosphate <=> Adenine + 2-Deoxy-D-ribose 1-phosphate (R02557, EC 2.4.2.1). Catalysed by purine-nucleoside phosphorylase: deoD.
- dAMP <=> dADP. ATP + dAMP <=> ADP + dADP (R01547, EC 2.7.4.3). Catalysed by adenylate kinase: E3U36_11065.
- dAMP <=> Deoxyadenosine. dAMP + H2O <=> Deoxyadenosine + Orthophosphate (R02088, EC 3.1.3.5, 3.1.3.89). Catalysed by 5'/3'-nucleotidase: surE; 5'-deoxynucleotidase: E3U36_08050.
- Deoxyinosine <=> Hypoxanthine. Deoxyinosine + Orthophosphate <=> Hypoxanthine + 2-Deoxy-D-ribose 1-phosphate (R02748, EC 2.4.2.1). Catalysed by purine-nucleoside phosphorylase: deoD.
- AMP <=> Adenine. AMP + Diphosphate <=> Adenine + 5-Phospho-alpha-D-ribose 1-diphosphate (R00190, EC 2.4.2.7). Catalysed by adenine phosphoribosyltransferase: E3U36_11090.
- Adenosine <=> Adenine. Adenosine + Orthophosphate <=> Adenine + alpha-D-Ribose 1-phosphate (R01561, EC 2.4.2.1). Catalysed by purine-nucleoside phosphorylase: deoD; purine-nucleoside/S-methyl-5'-thioadenosine phosphorylase / adenosine deaminase: pgeF.
- Xanthine => Xanthosine 5'-phosphate. Xanthosine 5'-phosphate + Diphosphate <=> Xanthine + 5-Phospho-alpha-D-ribose 1-diphosphate (R02142, EC 2.4.2.22, 2.4.2.8). Catalysed by hypoxanthine phosphoribosyltransferase: hpt; xanthine phosphoribosyltransferase: E3U36_01695.
- Xanthosine 5'-phosphate => Xanthosine. Xanthosine 5'-phosphate + H2O <=> Xanthosine + Orthophosphate (R02719, EC 3.1.3.5). Catalysed by 5'/3'-nucleotidase: surE.
- Xanthosine <=> Xanthine. Xanthosine + Orthophosphate <=> Xanthine + alpha-D-Ribose 1-phosphate (R02297, EC 2.4.2.1). Catalysed by purine-nucleoside phosphorylase: deoD.
- P1,P4-Bis(5'-adenosyl)tetraphosphate => ADP. P1,P4-Bis(5'-adenosyl)tetraphosphate + H2O <=> 2 ADP (R00125, EC 3.6.1.41). Catalysed by bis(5'-nucleosyl)-tetraphosphatase (symmetrical): apaH (E3U36_08400).
- ATP => AMP. ATP + H2O <=> AMP + Diphosphate (R00087, EC 3.6.1.9). Catalysed by nucleoside triphosphate diphosphatase: mazG (E3U36_11475).
- ATP => 3',5'-Cyclic AMP. ATP <=> 3',5'-Cyclic AMP + Diphosphate (R00089, EC 4.6.1.1). Catalysed by adenylate cyclase, class 1: E3U36_04250.
- 3',5'-Cyclic AMP => AMP. 3',5'-Cyclic AMP + H2O <=> AMP (R00191, EC 3.1.4.53). Catalysed by 3',5'-cyclic-AMP phosphodiesterase: cpdA (E3U36_08435).
- Guanine => GMP. GMP + Diphosphate <=> Guanine + 5-Phospho-alpha-D-ribose 1-diphosphate (R01229, EC 2.4.2.22, 2.4.2.8). Catalysed by hypoxanthine phosphoribosyltransferase: hpt; xanthine phosphoribosyltransferase: E3U36_01695.
- dGTP => dGMP. dGTP + H2O <=> dGMP + Diphosphate (R01855, EC 3.6.1.-). Catalysed by XTP/dITP diphosphohydrolase: rdgB (E3U36_08920).
- dGMP <=> Deoxyguanosine. dGMP + H2O <=> Deoxyguanosine + Orthophosphate (R01968, EC 3.1.3.5, 3.1.3.89). Catalysed by 5'/3'-nucleotidase: surE; 5'-deoxynucleotidase: E3U36_08050.
- dGMP <=> dGDP. ATP + dGMP <=> ADP + dGDP (R02090, EC 2.7.4.8). Catalysed by guanylate kinase: E3U36_08785.
- N6-Succino-2-amino-2'-deoxyadenylate => dZMP. N6-Succino-2-amino-2'-deoxyadenylate <=> dZMP + Fumarate (R12851, EC 4.3.2.2). Catalysed by adenylosuccinate lyase: purB.
- dZMP => dZDP. dZMP + ATP <=> dZDP + ADP (R12852, EC 2.7.4.8). Catalysed by guanylate kinase: E3U36_08785.
- dZDP => dZTP. dZDP + ATP <=> dZTP + ADP (R12853, EC 2.7.4.6). Catalysed by nucleoside-diphosphate kinase: E3U36_03005.
- Deoxyguanosine <=> Guanine. Deoxyguanosine + Orthophosphate <=> Guanine + 2-Deoxy-D-ribose 1-phosphate (R01969, EC 2.4.2.1). Catalysed by purine-nucleoside phosphorylase: deoD.
- dGTP => Deoxyguanosine. dGTP + H2O <=> Deoxyguanosine + Triphosphate (R01856, EC 3.1.5.1). Catalysed by dGTPase: E3U36_11495.
- GTP => GMP. GTP + H2O <=> GMP + Diphosphate (R00426, EC 3.6.1.9). Catalysed by nucleoside triphosphate diphosphatase: mazG.
- GTP => Guanosine 3'-diphosphate 5'-triphosphate. ATP + GTP <=> AMP + Guanosine 3'-diphosphate 5'-triphosphate (R00429, EC 2.7.6.5). Catalysed by GTP diphosphokinase / guanosine-3',5'-bis(diphosphate) 3'-diphosphatase: spoT (E3U36_08795).
- Guanosine 3'-diphosphate 5'-triphosphate <=> Guanosine 3',5'-bis(diphosphate). Guanosine 3'-diphosphate 5'-triphosphate + H2O <=> Guanosine 3',5'-bis(diphosphate) + Orthophosphate (R03409, EC 3.6.1.11, 3.6.1.40). Catalysed by exopolyphosphatase / guanosine-5'-triphosphate,3'-diphosphate pyrophosphatase: gppA (E3U36_04125), ppx (E3U36_10635).
- Guanosine 3',5'-bis(diphosphate) <=> GDP. Guanosine 3',5'-bis(diphosphate) + H2O <=> GDP + Diphosphate (R00336, EC 3.1.7.2). Catalysed by GTP diphosphokinase / guanosine-3',5'-bis(diphosphate) 3'-diphosphatase: spoT.
- GTP => 3',5'-Cyclic GMP. GTP <=> 3',5'-Cyclic GMP + Diphosphate (R00434, EC 4.6.1.1). Catalysed by adenylate cyclase, class 1: E3U36_04250.
- IDP <=> ITP. ATP + IDP <=> ADP + ITP (R00722, EC 2.7.4.6). Catalysed by nucleoside-diphosphate kinase: E3U36_03005.
- ITP => IMP. ITP + H2O <=> IMP + Diphosphate (R00720, EC 3.6.1.66). Catalysed by XTP/dITP diphosphohydrolase: rdgB; nucleoside triphosphate diphosphatase: mazG.
- alpha-D-Ribose 1-phosphate <=> D-Ribose 5-phosphate (R01057, EC 5.4.2.2, 5.4.2.7). Catalysed by phosphoglucomutase: E3U36_02250; phosphopentomutase: deoB (E3U36_06470).
- XTP => Xanthosine 5'-phosphate. XTP + H2O <=> Xanthosine 5'-phosphate + Diphosphate (R02720, EC 3.6.1.66). Catalysed by XTP/dITP diphosphohydrolase: rdgB.
- dIDP <=> dITP. ATP + dIDP <=> ADP + dITP (R03530, EC 2.7.4.6). Catalysed by nucleoside-diphosphate kinase: E3U36_03005.
- dITP => 2'-Deoxyinosine 5'-phosphate. dITP + H2O <=> 2'-Deoxyinosine 5'-phosphate + Diphosphate (R03531, EC 3.6.1.66). Catalysed by XTP/dITP diphosphohydrolase: rdgB.
- 3'-AMP => Adenosine. 3'-AMP + H2O <=> Adenosine + Orthophosphate (R01562, EC 3.1.3.6). Catalysed by 5'/3'-nucleotidase: surE.
- Guanosine 3'-phosphate => Guanosine. Guanosine 3'-phosphate + H2O <=> Guanosine + Orthophosphate (R02148, EC 3.1.3.6). Catalysed by 5'/3'-nucleotidase: surE.

Compounds on the reference map, across all species
ATP; ADP; CO2; Ammonia; AMP; GDP; Glycine; DNA; GTP; RNA; Glyoxylate; 3'-Phosphoadenylyl sulfate; Adenosine 3',5'-bisphosphate; Sulfate; L-Glutamine; ITP; Urea; IDP; D-Ribose 5-phosphate; 5-Phospho-alpha-D-ribose 1-diphosphate; IMP; dATP; GMP; Adenine; Carbamoyl phosphate; dADP; Oxalate; Adenosine; Adenylyl sulfate; Guanine; Hypoxanthine; dGTP; HCO3-; Inosine; ADP-ribose; Deoxyguanosine; dAMP; dGDP; dGMP; Urate; Xanthine; Guanosine; Allantoate; Deoxyadenosine; 3',5'-Cyclic AMP; (S)-Ureidoglycolate; alpha-D-Ribose 1-phosphate; Xanthosine 5'-phosphate; XTP; Oxalureate; 3',5'-Cyclic GMP; Guanosine 3',5'-bis(diphosphate); P1,P4-Bis(5'-adenosyl)tetraphosphate; P1,P4-Bis(5'-guanosyl) tetraphosphate; dIDP; dITP; 3'-AMP; Oxamate; Xanthosine; (S)-Ureidoglycine; (R)(-)-Allantoin; (S)-Allantoin; 2',3'-Cyclic AMP; N-Formiminoglycine; 5-Phosphoribosylamine; Aminoimidazole ribotide; Adenosine tetraphosphate; Inosine 5'-tetraphosphate; N6-(1,2-Dicarboxyethyl)-AMP; 5'-Phosphoribosylglycinamide; 5-Amino-4-imidazolecarboxyamide; 5'-Phosphoribosyl-N-formylglycinamide; P1,P4-Bis(5'-xanthosyl) tetraphosphate; Guanosine 3'-diphosphate 5'-triphosphate; 2-(Formamido)-N1-(5'-phosphoribosyl)acetamidine; 1-(5'-Phosphoribosyl)-5-amino-4-imidazolecarboxamide; 1-(5'-Phosphoribosyl)-5-formamido-4-imidazolecarboxamide; 1-(5-Phospho-D-ribosyl)-5-amino-4-imidazolecarboxylate; 1-(5'-Phosphoribosyl)-5-amino-4-(N-succinocarboxamide)-imidazole; 5-Aminoimidazole; Deoxyinosine; Urate-3-ribonucleoside; 5-Ureido-4-imidazole carboxylate; 5-Amino-4-imidazole carboxylate; Acetyl adenylate; Guanosine 3'-phosphate; 2',3'-Cyclic GMP; Imidazolone; 2'-Deoxyinosine 5'-phosphate; P1,P3-Bis(5'-adenosyl) triphosphate; 5'-Benzoylphosphoadenosine; 5'-Butyrylphosphoinosine; 5-Hydroxyisourate; 5-Hydroxy-2-oxo-4-ureido-2,5-dihydro-1H-imidazole-5-carboxylate; 5-Carboxyamino-1-(5-phospho-D-ribosyl)imidazole; N6-Succino-2-amino-2'-deoxyadenylate; dZMP; dZDP; dZTP; 8-Hydroxyadenine; 2,8-Dihydroxyadenine

Modules complete in this genome
- Adenine ribonucleotide biosynthesis, IMP => ADP,ATP (M00049)
- Guanine ribonucleotide biosynthesis, IMP => GDP,GTP (M00050)
- Deoxyribonucleotide biosynthesis, ADP/GDP/CDP/UDP => dATP/dGTP/dCTP/dUTP (M00053)
- PRPP biosynthesis, ribose-5P => PRPP (M00005)

Related pathways
- Pentose phosphate pathway; Arginine biosynthesis; Alanine, aspartate and glutamate metabolism; Glycine, serine and threonine metabolism; Glyoxylate and dicarboxylate metabolism; Thiamine metabolism; Riboflavin metabolism; Folate biosynthesis
